EMBL GEMs Immundisolibacter cernigliae TR3 2: Exchange and demand reactions
Organism: Immundisolibacter cernigliae TR3 2
125 reactions.

Boundary reactions, extracellular space, both ways: H2O; H+; 2-Phosphoglycolate; 3,4-Dihydroxybenzoate; L-Leucine; 4-Hydroxybenzaldehyde; 4-Hydroxybenzoate; L-Alanine; Chloride; L-Arabinose; Acetoacetate; Acetaldehyde; Acetate; Choline; Phosphate; Adenosine; Inosine; Ammonium; L-Malate; D-Alanyl-D-alanine; L-Asparagine; D-Alanine; Glycine; L-Arginine; AMP; Maltose; Fe3+; L-Aspartate; Potassium; Methanol; Butanesulfonate; Butyrate (n-C4:0); Benzoate; Calcium; Choline sulfate; Citrate; Magnesium; Mn2+; Co2+; Zinc; Succinate; Formate; Oxalate; CMP; CO2; Core oligosaccharide lipid A; Cu2+; Cu+; O2; L-Glutamate; Cytidine; Diacetyl; Deoxyadenosine; DAMP; Decanoate (n-C10:0); DCMP; Deoxycytidine; DGMP; Deoxyguanosine; D-Serine; DTMP; D-Galacturonate; Ethanolamine; Ethanol; H2; Fe2+; Folate; Fumarate; Sn-Glycero-3-phosphoethanolamine; D-Glucuronate; Glycine betaine; Glycerol; GMP; Guanosine; Guanine; Hydrogen sulfide; 3-hydroxycinnamic acid; Hexanesulfonate; 4-Hydroxyphenylacetate; 3-(3-hydroxy-phenyl)propionate; Hypoxanthine; Taurine; Isobutyrate; L-Isoleucine; IMP; Myo-Inositol; Isethionic acid; KDO(2)-lipid IV(A); KDO(2)-lipid (A); Molybdate; Methanesulfonate; M-Xylene; Nitrite; UMP; Nitrate; Nitric oxide; Uridine; Octanoate (n-C8:0); Propionate (n-C3:0); Phenylpropanoate; L-Prolinylglycine; P-methyltoluene; Pyruvate; Sulfate; L-Valine; Spermidine; Sulfite; Sulfur; Thymidine; Thymine; Toluene; Thiosulfate; Undecaprenyl phosphate; Vanillin; Vanillate; Xanthosine 5'-phosphate; Xanthosine.

Boundary reactions, cytosol, leaves the system: 2-Octaprenyl-6-hydroxyphenol; P-Cresol; 4-Hydroxy-benzyl alcohol; 5'-deoxyribose; Bis-molybdopterin guanine dinucleotide; Heme O; Lipoate (protein bound); Siroheme.